Pathway: Streptomycin biosynthesis - Sphingorhabdus lutea
KEGG pathway sphl00521
Organism: Sphingorhabdus lutea (Prokaryotes > Bacteria > Alphaproteobacteria > Sphingorhabdus)
Derived from the reference map by orthology, which does not show that the pathway is active here.
Class: Metabolism > Biosynthesis of other secondary metabolites

## Reactions
1D-myo-Inositol 3-phosphate => myo-Inositol. 1D-myo-Inositol 3-phosphate + H2O <=> myo-Inositol + Orthophosphate (R01187, EC 3.1.3.25). Catalysed by myo-inositol-1(or 4)-monophosphatase: LPB140_00860, LPB140_07090.
D-Glucose => D-Glucose 6-phosphate. ATP + D-Glucose <=> ADP + D-Glucose 6-phosphate (R00299, EC 2.7.1.2). Catalysed by glucokinase: LPB140_05510, LPB140_05520.
